Organism: Sphingobium chlorophenolicum L-1. Proteins placed by automatic annotation (unreviewed entries).

Member: glycine hydroxymethyltransferase (EC 2.1.2.1); D-alanine 2-hydroxymethyltransferase (EC 2.1.2.7). Genes: glyA (Sphch_0626, F6EYF6)
  (6R)-5,10-methylene-5,6,7,8-tetrahydrofolate + glycine + H2O = (6S)-5,6,7,8-tetrahydrofolate + L-serine [RHEA:15481]
  (6R)-5,10-methylene-5,6,7,8-tetrahydrofolate + D-alanine + H2O = 2-methylserine + (6S)-5,6,7,8-tetrahydrofolate [RHEA:10064]
Member: methylenetetrahydrofolate reductase (NADH) (EC 1.5.1.54); methylenetetrahydrofolate reductase [NAD(P)H] (EC 1.5.1.20). Genes: Sphch_2810 (F6ET71), Sphch_4031 (F6F244)
  (6S)-5-methyl-5,6,7,8-tetrahydrofolate + NAD(+) = (6R)-5,10-methylene-5,6,7,8-tetrahydrofolate + NADH + H(+) [RHEA:19821]
Member: methenyltetrahydrofolate cyclohydrolase (EC 3.5.4.9); methylenetetrahydrofolate dehydrogenase (NADP(+)) (EC 1.5.1.5). Genes: folD (Sphch_2828, F6ET88), folD (Sphch_4022, F6F235)
  (6R)-5,10-methenyltetrahydrofolate + H2O = (6R)-10-formyltetrahydrofolate + H(+) [RHEA:23700]
  (6R)-5,10-methylene-5,6,7,8-tetrahydrofolate + NADP(+) = (6R)-5,10-methenyltetrahydrofolate + NADPH [RHEA:22812]

Pathway: tetrahydrofolate interconversion (one-carbon metabolism) in Sphingobium chlorophenolicum L-1.
